Methane metabolism - Dyadobacter chenhuakuii
KEGG pathway dyc00680
Organism: Dyadobacter chenhuakuii (Prokaryotes > Bacteria > Bacteroidota > Dyadobacter)
Genes are placed on KEGG's reference pathway by orthology. The organism may not use every step.
Class: Metabolism > Energy metabolism

Methane is metabolized principally by methanotrophs and methanogens in the global carbon cycle. Methanotrophs consume methane as the only source of carbon, while methanogens produce methane as a metabolic byproduct. Methylotrophs, which are microorganisms that can obtain energy for growth by oxidizing one-carbon compounds, such as methanol and methane, are situated between methanotrophs and methanogens. Methanogens can obtain energy for growth by converting a limited number of substrates to methane under anaerobic conditions. Three types of methanogenic pathways are known: CO2 to methane, methanol to methane, and acetate to methane. Methanogens use 2-mercaptoethanesulfonate (CoM; coenzyme M) as the terminal methyl carrier in methanogenesis and have four enzymes for CoM biosynthesis. Coenzyme B-Coenzyme M heterodisulfide reductase (Hdr), requiring for the final reaction steps of methanogenic pathway, is divided into two types: cytoplasmic HdrABC in most methanogens and membrane-bound HdrED in Methanosarcina species. In methanotrophs and methyltrophs methane is oxidized to form formaldehyde, which is at the diverging point for further oxidation to CO2 for energy source and assimilation for biosynthesis. There are three pathways that convert formaldehyde to C2 or C3 compounds: serine pathway, ribulose monophosphate pathway, and xylulose monophosphate pathway. The first two pathways are found in prokaryotes and the third is found in yeast. As a special case of methylotrophs, various amines can be used as carbon sources in trimethylamine metabolism.

## Formaldehyde assimilation, serine pathway (module M00346, partly present)
1. Glycine => L-Serine. 5,10-Methylenetetrahydrofolate + Glycine + H2O <=> Tetrahydrofolate + L-Serine (R00945, EC 2.1.2.1). Catalysed by glycine hydroxymethyltransferase: NFI80_18475.
2. L-Serine => Hydroxypyruvate. Reaction R00588. No gene is listed for this step.
3. Hydroxypyruvate => D-Glycerate. D-Glycerate + NAD+ <=> Hydroxypyruvate + NADH + H+ (R01388, EC 1.1.1.29). Catalysed by glycerate dehydrogenase: NFI80_15960.
4. D-Glycerate => 2-Phospho-D-glycerate. Reaction R08572. No gene is listed for this step.
5. 2-Phospho-D-glycerate <=> Phosphoenolpyruvate. 2-Phospho-D-glycerate <=> Phosphoenolpyruvate + H2O (R00658, EC 4.2.1.11). Catalysed by enolase 1/2/3: eno (NFI80_15285).
6. Phosphoenolpyruvate => Oxaloacetate. Orthophosphate + Oxaloacetate <=> H2O + Phosphoenolpyruvate + CO2 (R00345, EC 4.1.1.31). Catalysed by phosphoenolpyruvate carboxylase: NFI80_17845.
7. Oxaloacetate => (S)-Malate. (S)-Malate + NAD+ <=> Oxaloacetate + NADH + H+ (R00342, EC 1.1.1.37). Catalysed by malate dehydrogenase: mdh (NFI80_14865).
8. (S)-Malate => L-Malyl-CoA. Reaction R01256. No gene is listed for this step.
9. L-Malyl-CoA => Glyoxylate. Reaction R00473. No gene is listed for this step.
10. Glyoxylate => Glycine. Reaction R00588. No gene is listed for this step.

## Coenzyme M biosynthesis (module M00358, partly present)
1. Phosphoenolpyruvate => (2R)-O-Phospho-3-sulfolactate. (2R)-O-Phospho-3-sulfolactate <=> Sulfite + Phosphoenolpyruvate (R07476, EC 4.4.1.19). Catalysed by phosphosulfolactate synthase: NFI80_14930.
2. (2R)-O-Phospho-3-sulfolactate => (2R)-3-Sulfolactate. (2R)-O-Phospho-3-sulfolactate + H2O <=> (2R)-3-Sulfolactate + Orthophosphate (R05789, EC 3.1.3.71). Catalysed by 2-phosphosulfolactate phosphatase: NFI80_14445.
3. (2R)-3-Sulfolactate => 3-Sulfopyruvate. (2R)-3-Sulfolactate + NAD+ <=> 3-Sulfopyruvate + NADH + H+ (R07136, EC 1.1.1.37). Catalysed by malate dehydrogenase: mdh.
4. 3-Sulfopyruvate => Sulfoacetaldehyde. Reaction R05774. No gene is listed for this step.
5. Sulfoacetaldehyde => Coenzyme M. Reaction R09153. No gene is listed for this step.

## Serine biosynthesis, glycerate-3P => serine (module M00020, partly present)
1. 3-Phospho-D-glycerate => 3-Phosphonooxypyruvate. 3-Phospho-D-glycerate + NAD+ <=> 3-Phosphonooxypyruvate + NADH + H+ (R01513, EC 1.1.1.95). Catalysed by D-3-phosphoglycerate dehydrogenase / 2-oxoglutarate reductase: NFI80_05185, serA (NFI80_13755).
2. 3-Phosphonooxypyruvate => O-Phospho-L-serine. O-Phospho-L-serine + 2-Oxoglutarate <=> 3-Phosphonooxypyruvate + L-Glutamate (R04173, EC 2.6.1.52). Catalysed by phosphoserine aminotransferase: NFI80_13750.
3. O-Phospho-L-serine => L-Serine. Reaction R00582. No gene is listed for this step.

## Formaldehyde assimilation, xylulose monophosphate pathway (module M00344, partly present)
1. Formaldehyde => Glycerone. Reaction R01440. No gene is listed for this step.
2. Glycerone => Glycerone phosphate. Reaction R01011. No gene is listed for this step.
3. Glycerone phosphate <=> D-Fructose 1,6-bisphosphate. D-Fructose 1,6-bisphosphate <=> Glycerone phosphate + D-Glyceraldehyde 3-phosphate (R01068, EC 4.1.2.13). Catalysed by fructose-bisphosphate aldolase, class II: NFI80_10630, fbaA (NFI80_24035).
4. D-Fructose 1,6-bisphosphate => D-Fructose 6-phosphate. D-Fructose 1,6-bisphosphate + H2O <=> D-Fructose 6-phosphate + Orthophosphate (R00762, EC 3.1.3.11). Catalysed by fructose-1,6-bisphosphatase I: fbp (NFI80_04485).

## Further reactions
- Acetate <=> Acetyl phosphate. ATP + Acetate <=> ADP + Acetyl phosphate (R00315, EC 2.7.2.1). Catalysed by acetate kinase: NFI80_24615.
- Acetyl phosphate <=> Acetyl-CoA. Acetyl-CoA + Orthophosphate <=> CoA + Acetyl phosphate (R00230, EC 2.3.1.8). Catalysed by phosphate acetyltransferase: pta (NFI80_24610).
- Acetate <=> Acetyl-CoA. ATP + Acetate + CoA <=> AMP + Diphosphate + Acetyl-CoA (R00235, EC 6.2.1.1). Catalysed by acetyl-CoA synthetase: acs (NFI80_12290).
- D-Fructose 6-phosphate => D-Fructose 1,6-bisphosphate. ATP + D-Fructose 6-phosphate <=> ADP + D-Fructose 1,6-bisphosphate (R00756, EC 2.7.1.11). Catalysed by 6-phosphofructokinase 1: pfkA (NFI80_21900); 6-phosphofructokinase 2: NFI80_14335.
- L-Serine => 5,10-Methylenetetrahydromethanopterin. L-Serine + 5,6,7,8-Tetrahydromethanopterin <=> 5,10-Methylenetetrahydromethanopterin + Glycine + H2O (R09099, EC 2.1.2.1). Catalysed by glycine hydroxymethyltransferase: NFI80_18475.
- 2-Phospho-D-glycerate <=> 3-Phospho-D-glycerate (R01518, EC 5.4.2.12). Catalysed by 2,3-bisphosphoglycerate-independent phosphoglycerate mutase: gpmI (NFI80_15275).

## Compounds on the reference map, across all species
CO2; Pyruvate; Acetyl-CoA; Acetate; Oxaloacetate; Glycine; Glyoxylate; Formate; L-Serine; Formaldehyde; Phosphoenolpyruvate; L-Tyrosine; D-Fructose 6-phosphate; Tetrahydrofolate; Glycerone phosphate; D-Glyceraldehyde 3-phosphate; Methanol; 5,10-Methylenetetrahydrofolate; (S)-Malate; Hydroxypyruvate; Glycerone; 3-Phospho-D-glycerate; D-Ribulose 5-phosphate; Methylamine; Acetyl phosphate; D-Xylulose 5-phosphate; CO; D-Glycerate; 2-Oxoadipate; D-Fructose 1,6-bisphosphate; Tyramine; Dimethylamine; Trimethylamine; Sulfoacetaldehyde; 2-Phospho-D-glycerate; Methanofuran; Coenzyme F420; Formylmethanofuran; O-Phospho-L-serine; S-Formylglutathione; N-Methyl-L-glutamate; Reduced coenzyme F420; Trimethylamine N-oxide; 5,6,7,8-Tetrahydromethanopterin; 5-Formyl-5,6,7,8-tetrahydromethanopterin; Methane; 3-Phosphonooxypyruvate; Coenzyme M; 2-(Methylthio)ethanesulfonate; 5,10-Methenyltetrahydromethanopterin; L-Malyl-CoA; 5,10-Methylenetetrahydromethanopterin; 5-Methyl-5,6,7,8-tetrahydromethanopterin; Coenzyme B; 5-Amino-6-(1-D-ribitylamino)uracil; Coenzyme M 7-mercaptoheptanoylthreonine-phosphate heterodisulfide; 3-Sulfopyruvate; D-arabino-Hex-3-ulose 6-phosphate; (2R)-O-Phospho-3-sulfolactate; (2R)-3-Sulfolactate; S-(Hydroxymethyl)glutathione; (R)-(Homo)2-citrate; 2-Oxopimelate; 2-Oxosuberate; 7-Oxoheptanoic acid; 7-Mercaptoheptanoic acid; 7-Mercaptoheptanoylthreonine; (-)-threo-Iso(homo)2-citrate; (R)-(Homo)3-citrate; (-)-threo-Iso(homo)3-citrate; 5-Methyl-H4SPT; Tetrahydrosarcinapterin; Coenzyme F420-3; Coenzyme F420-1; Coenzyme F420-0; 7,8-Didemethyl-8-hydroxy-5-deazariboflavin; (2S)-Lactyl-2-diphospho-5'-guanosine; (2S)-2-Phospholactate; cis-(Homo)2-aconitate; cis-(Homo)3-aconitate; gamma-Glutamyltyramine; (5-Formylfuran-3-yl)methyl phosphate; [5-(Aminomethyl)furan-3-yl]methyl phosphate; [5-(Aminomethyl)furan-3-yl]methyl diphosphate; (4-{4-[2-(gamma-L-Glutamylamino)ethyl]phenoxymethyl}furan-2-yl)methanamine; 5-Amino-5-(4-hydroxybenzyl)-6-(D-ribitylimino)-5,6-dihydrouracil; Dehydro coenzyme F420-0; Enolpyruvoyl-2-diphospho-5'-guanosine

## Related pathways
- Glycolysis / Gluconeogenesis; Pentose phosphate pathway; Glycine, serine and threonine metabolism; Lysine biosynthesis; Glyoxylate and dicarboxylate metabolism; Other carbon fixation pathways; Riboflavin metabolism; Folate biosynthesis; Nitrogen metabolism; Sulfur metabolism
